Organism: Lysinibacillus telephonicus. Proteins placed by automatic annotation (unreviewed entries).

Sub-pathway: 1-deoxy-D-xylulose 5-phosphate from D-glyceraldehyde 3-phosphate and pyruvate
Step 1 of 1: 1-deoxy-D-xylulose-5-phosphate synthase (EC 2.2.1.7). Genes: dxs (EKG35_13500, A0A3S0J108)
  D-glyceraldehyde 3-phosphate + pyruvate + H(+) = 1-deoxy-D-xylulose 5-phosphate + CO2 [RHEA:12605]

Pathway: 1-deoxy-D-xylulose 5-phosphate biosynthesis (metabolic intermediate biosynthesis) in Lysinibacillus telephonicus.
